A KEGG organism pathway
Organism: Streptomyces spectabilis (Prokaryotes > Bacteria > Actinomycetota > Streptomyces)
The steps and any description are KEGG's general ones. This genome's genes are matched to them by orthology.

[Interactions and regulation (reference wiring, genes placed by orthology)]
- CP982_28540 [MMAB] activates Cob(II)alamin by binding.
- Cobamide coenzyme activates CP982_06755 [MUT]/CP982_06760 [MUT].
- Cobamide coenzyme binds meaB.
- meaB binds CP982_06755 [MUT]/CP982_06760 [MUT].

[Genes]
- CP982_28540: cob(I)yrinic acid a,c-diamide adenosyltransferase [K00798; EC 2.5.1.17]
- meaB (CP982_28635): methylmalonyl Co-A mutase-associated GTPase MeaB [K07588; EC 3.6.5.-]
- CP982_06755: methylmalonyl-CoA mutase [K01847; EC 5.4.99.2]
- CP982_06760: methylmalonyl-CoA mutase [K01847; EC 5.4.99.2]
- metH (CP982_09640): methionine synthase [K00548; EC 2.1.1.13]

[Compounds on the reference map, across all species]
L-Methionine; Succinyl-CoA; Tetrahydrofolate; L-Homocysteine; Cobamide coenzyme; 5-Methyltetrahydrofolate; Cob(II)alamin; (R)-Methylmalonyl-CoA; Cyanocobalamin; [Methionine synthase]-cob(II)alamin; [Methionine synthase]-methylcob(III)alamin; Methylcobalamin; Hydroxocobalamin; [Methionine synthase]-cob(I)alamin

The pathway described above: Cobalamin transport and metabolism - Streptomyces spectabilis
KEGG pathway sspb04980
Class: Organismal Systems > Digestive system

[Related pathways]
- Cysteine and methionine metabolism; Valine, leucine and isoleucine degradation; One carbon pool by folate
